Organism: Oryza sativa Kitaake
Source: MapMan bin assignment (PLAZA 5.0)

Genes assigned to this bin (2):
- OsKitaake02g151300
- OsKitaake03g108700

MapMan bin: Amino acid metabolism > biosynthesis > aspartate family > aspartate-derived amino acids > lysine > hydroxy-tetrahydrodihydrodipicolinate reductase
Identifier: 4.1.2.2.3.2
Parent bin: Amino acid metabolism > biosynthesis > aspartate family > aspartate-derived amino acids > lysine
